Pathway: Exopolysaccharide biosynthesis - Paraburkholderia xenovorans LB400
KEGG pathway bxb00543
Organism: Paraburkholderia xenovorans LB400 (Prokaryotes > Bacteria > Betaproteobacteria > Paraburkholderia)
Projected from a reference pathway through KEGG orthologs, so not all of it need apply to this organism.
Class: Metabolism > Glycan biosynthesis and metabolism

Extracellular polysaccharides or exopolysaccharides (EPS) are diverse macromolecules synthesized by microorganisms and secreted into the surrounding environment. Major parts of biofilms for bacterial communities are formed by exopolysaccharides, such as colonic acid, alginate, Psl polysaccharide, poly-N-acetyl-glucosamine and vibrio polysaccharide. Other examples of EPSs include amylovoran and stewartan in plant-pathogenic bacteria, as well as industrially used xanthan.

Genes:
- DR64_1536: glycosyl transferases group 1 family protein [K03208]
- DR64_8724: glycosyl transferases group 1 family protein [K03208]
- DR64_1534: bacterial transferase hexapeptide family protein [K03818; EC 2.3.1.-]
- DR64_8722: bacterial transferase hexapeptide family protein [K03818; EC 2.3.1.-]
- cysE (DR64_3779): serine O-acetyltransferase [K00640; EC 2.3.1.30]
- DR64_5947: bacterial transferase hexapeptide family protein [K00640; EC 2.3.1.30]
- DR64_4578: bacterial transferase hexapeptide family protein [K00640; EC 2.3.1.30]
- DR64_6862: bacterial transferase hexapeptide family protein [K00640; EC 2.3.1.30]
- DR64_8306: bacterial transferase hexapeptide family protein [K00640; EC 2.3.1.30]
- DR64_8435: acyltransferase family protein [K16568]
